A KEGG organism pathway
Organism: Paenibacillus salivarius (Prokaryotes > Bacteria > Bacilli > Paenibacillus)
Genes are placed on KEGG's reference pathway by orthology. The organism may not use every step.
Only part of this genome's gene assignments is listed here.

Genes:
  fliM (ACSFXJ_15510): flagellar motor switch protein FliM [K02416]

This pathway is Bacterial chemotaxis - Paenibacillus salivarius.
KEGG pathway pady02030
Class: Cellular Processes > Cell motility

Chemotaxis is the process by which cells sense chemical gradients in their environment and then move towards more favorable conditions. In chemotaxis, events at the receptors control autophosphorylation of the CheA histidine kinase, and the phosphohistidine is the substrate for the response regulator CheY, which catalyzes the transfer of the phosphoryl group to a conserved aspartate. The resulting CheY-P can interact with the switch mechanism in the motor. This interaction causes a change in behavior, such as in direction or speed of rotation of flagella.
